Organism: Conyzicola lurida. Proteins placed by automatic annotation (unreviewed entries).

Member: pyridoxal 5'-phosphate synthase (glutamine hydrolyzing) (EC 4.3.3.6). Genes: pdxS (HD599_001561, A0A841ALL0)
  aldehydo-D-ribose 5-phosphate + D-glyceraldehyde 3-phosphate + L-glutamine = pyridoxal 5'-phosphate + L-glutamate + phosphate + 3 H2O + H(+) [RHEA:31507]
Member: pyridoxal 5'-phosphate synthase (glutamine hydrolyzing) (EC 4.3.3.6); glutaminase (EC 3.5.1.2). Genes: pdxT (HD599_001560, A0A841AJ37)
  aldehydo-D-ribose 5-phosphate + D-glyceraldehyde 3-phosphate + L-glutamine = pyridoxal 5'-phosphate + L-glutamate + phosphate + 3 H2O + H(+) [RHEA:31507]
  L-glutamine + H2O = L-glutamate + NH4(+) [RHEA:15889]

Pathway: pyridoxal 5'-phosphate biosynthesis (cofactor biosynthesis) in Conyzicola lurida.
